A KEGG organism pathway
Organism: Sphaerodactylus townsendi (Townsend's least gecko) (Eukaryotes > Animals > Reptiles > Squamata)
The steps and any description are KEGG's general ones. This genome's genes are matched to them by orthology.

Reactions:
* OPC8-CoA => trans-2-Enoyl-OPC8-CoA. OPC8-CoA + FAD <=> trans-2-Enoyl-OPC8-CoA + FADH2 (R07888, EC 1.3.3.6). Catalysed by acyl-CoA oxidase: ACOX1 (125429137), ACOX3 (125440025).
* OPC6-CoA => trans-2-Enoyl-OPC6-CoA. OPC6-CoA + FAD <=> trans-2-Enoyl-OPC6-CoA + FADH2 (R07892, EC 1.3.3.6). Catalysed by acyl-CoA oxidase: ACOX1, ACOX3.
* OPC4-CoA => trans-2-Enoyl-OPC4-CoA. OPC4-CoA + FAD <=> trans-2-Enoyl-OPC4-CoA + FADH2 (R07896, EC 1.3.3.6). Catalysed by acyl-CoA oxidase: ACOX1, ACOX3.
* (9Z,12Z,15Z)-Octadecatrienoic acid => Stearidonic acid. (9Z,12Z,15Z)-Octadecatrienoic acid + Reduced acceptor + Oxygen <=> Stearidonic acid + Acceptor + 2 H2O (R07861, EC 1.14.19.-). Catalysed by acyl-CoA 6-desaturase (Delta-6 desaturase): 125427058.
* Phosphatidylcholine => (9Z,12Z,15Z)-Octadecatrienoic acid. Phosphatidylcholine + H2O <=> 1-Acyl-sn-glycero-3-phosphocholine + (9Z,12Z,15Z)-Octadecatrienoic acid (R07859, EC 3.1.1.4). Catalysed by secretory phospholipase A2: 125425402, 125430439, 125431370, PLA2G12B (125437464), PLA2G12A (125440190), 125442760, PLA2G3 (125442877), PLA2G1B (125443099), 125445425, 125445426, 125445535; phospholipase B1, membrane-associated: PLB1 (125437430); cytosolic phospholipase A2: PLA2G4A (125425015), 125426342, 125426344, 125426345, 125426346, 125426347, 125426348, 125426349, 125426351, 125426352, 125427405, PLA2G4F (125427469), 125444034, PLA2G4C (125444035), 125444036; HRAS-like suppressor 3: 125436821, 125436880, 125436893, 125441475.
* Phosphatidylcholine => (9Z,12Z,15Z)-Octadecatrienoic acid. Phosphatidylcholine + H2O <=> 2-Acyl-sn-glycero-3-phosphocholine + (9Z,12Z,15Z)-Octadecatrienoic acid (R07860, EC 3.1.1.32). Catalysed by HRAS-like suppressor 3: 125436821, 125436880, 125436893, 125441475.

The pathway described above: alpha-Linolenic acid metabolism - Sphaerodactylus townsendi (Townsend's least gecko)
KEGG pathway stow00592
Class: Metabolism > Lipid metabolism
